UDP-alpha-D-xylose biosynthesis in Nothobranchius furzeri

Class: Nucleotide-sugar biosynthesis. Proteins placed by automatic annotation (unreviewed entries).

Sub-pathway: UDP-alpha-D-xylose from UDP-alpha-D-glucuronate
Step 1 of 1: UDP-glucuronate decarboxylase (EC 4.1.1.35). Genes: UXS1 (A0A1A8B5A7)
  UDP-alpha-D-glucuronate + H(+) = UDP-alpha-D-xylose + CO2 [RHEA:23916]
